Pathway: Sesquiterpenoid and triterpenoid biosynthesis - Amycolatopsis mediterranei S699
KEGG pathway amm00909
Organism: Amycolatopsis mediterranei S699 (Prokaryotes > Bacteria > Actinomycetota > Amycolatopsis)
Genes are placed on KEGG's reference pathway by orthology. The organism may not use every step.
Class: Metabolism > Metabolism of terpenoids and polyketides

Sesquiterpenoids (C15 terpenoids) are a group of terpenoids consisting of three isoprene units. They are derive from farnesyl diphosphate (FPP) and can be cyclized to produce various skeletal structures. Sesquiterpenoid biosynthesis begins with the loss of diphosphate from FPP under the action of sesquiterpene synthesis enzymes, generating an allylic cation that is highly susceptible to intramolecular attacks. Cyclization of the farnesyl cation may take place onto either of the remaining double bonds with the result that 6-, 10-, or 11-membered rings may be formed. Many sesquiterpenoids have been isolated from plants, fungi, marine organisms, and Streptomyces species. This map shows a few examples of acyclic and cyclic sesquiterpenoids.

Reactions:
  trans,trans-Farnesyl diphosphate => (1E,4S,5E,7R)-Germacra-1(10),5-dien-11-ol. trans,trans-Farnesyl diphosphate + H2O <=> (1E,4S,5E,7R)-Germacra-1(10),5-dien-11-ol + Diphosphate (R07647, EC 4.2.3.22). Catalysed by germacradienol/geosmin synthase: AMES_1317.
  (1E,4S,5E,7R)-Germacra-1(10),5-dien-11-ol => Geosmin. (1E,4S,5E,7R)-Germacra-1(10),5-dien-11-ol + H2O <=> Geosmin + Acetone (R09487, EC 4.1.99.16). Catalysed by germacradienol/geosmin synthase: AMES_1317.
  trans,trans-Farnesyl diphosphate => (-)-Germacrene D. trans,trans-Farnesyl diphosphate <=> (-)-Germacrene D + Diphosphate (R07648, EC 4.2.3.75). Catalysed by germacradienol/geosmin synthase: AMES_1317.
